Pathway: Glycosaminoglycan biosynthesis - chondroitin sulfate / dermatan sulfate - Miniopterus natalensis (Natal long-fingered bat)
KEGG pathway mna00532
Organism: Miniopterus natalensis (Natal long-fingered bat) (Eukaryotes > Animals > Mammals > Chiroptera)
The steps and any description are KEGG's general ones. This genome's genes are matched to them by orthology.
Class: Metabolism > Glycan biosynthesis and metabolism

## Glycosaminoglycan biosynthesis, linkage tetrasaccharide (module M00057, complete in this genome)
(1) [Protein]-L-serine => (Xyl)1 (Ser)1. UDP-D-xylose + [Protein]-L-serine <=> UDP + G00154 (R05925, EC 2.4.2.26). Catalysed by protein xylosyltransferase: XYLT1 (107524360), XYLT2 (107529845).
(2) (Xyl)1 (Ser)1 => (Gal)1 (Xyl)1 (Ser)1. UDP-D-galactose + G00154 <=> UDP + G00155 (R05926, EC 2.4.1.133). Catalysed by xylosylprotein 4-beta-galactosyltransferase: B4GALT7 (107529783).
(3) (Gal)1 (Xyl)1 (Ser)1 => (Gal)2 (Xyl)1 (Ser)1. UDP-D-galactose + G00155 <=> UDP + G00156 (R05927, EC 2.4.1.134). Catalysed by galactosylxylosylprotein 3-beta-galactosyltransferase: B3GALT6 (107543692).
(4) (Gal)2 (Xyl)1 (Ser)1 => (Gal)2 (GlcA)1 (Xyl)1 (Ser)1. UDP-D-glucuronate + G00156 <=> UDP + G00157 (R05928, EC 2.4.1.135). Catalysed by galactosylgalactosylxylosylprotein 3-beta-glucuronosyltransferase 3: B3GAT3 (107543104).

## Glycosaminoglycan biosynthesis, chondroitin sulfate backbone (module M00058, complete in this genome)
(1) (Gal)2 (GlcA)1 (Xyl)1 (Ser)1 => (Gal)2 (GalNAc)1 (GlcA)1 (Xyl)1 (Ser)1. UDP-N-acetyl-D-galactosamine + G00157 <=> UDP + G00158 (R05929, EC 2.4.1.174). Catalysed by chondroitin sulfate N-acetylgalactosaminyltransferase 1/2: CSGALNACT1 (107523899), CSGALNACT2 (107532565).
(2) (Gal)2 (GalNAc)1 (GlcA)1 (Xyl)1 (Ser)1 => (Gal)2 (GalNAc)1 (GlcA)2 (Xyl)1 (Ser)1. UDP-D-glucuronate + G00158 <=> UDP + G00159 (R05931, EC 2.4.1.226). Catalysed by chondroitin polymerizing factor: CHPF (107524788); chondroitin polymerizing factor 2: CHPF2 (107524900); chondroitin sulfate synthase: CHSY3 (107525041), CHSY1 (107527571).
(3) (Gal)2 (GalNAc)1 (GlcA)2 (Xyl)1 (Ser)1 => (Gal)2 (GalNAc)2 (GlcA)2 (Xyl)1 (Ser)1. UDP-N-acetyl-D-galactosamine + G00159 <=> UDP + G00160 (R05932, EC 2.4.1.175). Catalysed by chondroitin polymerizing factor: CHPF; chondroitin sulfate synthase: CHSY3, CHSY1.

## Further reactions
* Chondroitin <=> Dermatan (R04104, EC 5.1.3.19). Catalysed by chondroitin-glucuronate 5-epimerase: DSE (107526281), DSEL (107536318).

## Other genes on the map
* CHST11 (107545132): carbohydrate sulfotransferase 11 isoform X1 [K01017; EC 2.8.2.5]
* CHST3 (107545789): carbohydrate sulfotransferase 3 [K01020; EC 2.8.2.17]
* UST (107545739): dermatan/chondrotin sulfate uronyl 2-O-sulfotransferase UST [K03193; EC 2.8.2.-]
* CHST12 (107537038): carbohydrate sulfotransferase 12 [K04742; EC 2.8.2.5]
* CHST7 (107541437): carbohydrate sulfotransferase 7 [K04743; EC 2.8.2.17]
* CHST13 (107525241): carbohydrate sulfotransferase 13 [K07779; EC 2.8.2.5]
* CHST14 (107542964): carbohydrate sulfotransferase 14 [K08105; EC 2.8.2.35]
* CHST15 (107532673): carbohydrate sulfotransferase 15 isoform X1 [K08106; EC 2.8.2.33]

## Modules complete in this genome
* Glycosaminoglycan biosynthesis, linkage tetrasaccharide (M00057)
* Glycosaminoglycan biosynthesis, chondroitin sulfate backbone (M00058)
